Organism: Lacrimispora xylanisolvens. Proteins placed by automatic annotation (unreviewed entries).

Sub-pathway: D-glyceraldehyde 3-phosphate and glycerone phosphate from D-tagatose 6-phosphate
Step 1 of 2: tagatose-6-phosphate kinase (EC 2.7.1.144). Genes: BXY41_111114 (A0A2S6HNV6), BXY41_10915 (A0A2S6HPN2), rbsK (BXY41_10928, A0A2S6HPR0), BXY41_108219 (A0A2S6HR73), BXY41_101290 (A0A2S6HYI6)
  D-tagatofuranose 6-phosphate + ATP = D-tagatofuranose 1,6-bisphosphate + ADP + H(+) [RHEA:12420]

Pathway: D-tagatose 6-phosphate degradation (carbohydrate metabolism) in Lacrimispora xylanisolvens.
